Organism: Hyphomicrobium nitrativorans NL23. Proteins placed by automatic annotation (unreviewed entries).

Other members. Genes: W911_07600 (V5SE07)

Pathway: S-adenosyl-L-methionine biosynthesis (amino-acid biosynthesis) in Hyphomicrobium nitrativorans NL23.
